Organism: Pseudoprevotella muciniphila E39, genome GCF_003265305.2 (Bacteroidota); 6 of 10 orthologous groups of one pathway present.

- ThrA, Homoserine dehydrogenase (COG0460; EC 1.1.1.3): C7Y71_RS08845 (WP_111898199.1, 807 aa)
  (1) L-homoserine + NAD(+) = L-aspartate 4-semialdehyde + NADH + H(+). (2) L-homoserine + NADP(+) = L-aspartate 4-semialdehyde + NADPH + H(+)
- MetA, Homoserine O-succinyltransferase (COG1897; EC 2.3.1.46): C7Y71_RS01635 (WP_111897799.1, 291 aa)
  L-homoserine + succinyl-CoA = O-succinyl-L-homoserine + CoA
- MET17, O-acetylhomoserine sulfhydrylase (COG2873; EC 2.5.1.49): C7Y71_RS04645 (WP_111897227.1, 429 aa), C7Y71_RS09115 (WP_111898154.1, 423 aa)
  O-acetyl-L-homoserine + methanethiol = L-methionine + acetate + H(+)
- MetH1, Methionine synthase I (cobalamin-dependent), methyltransferase domain (COG0646; EC 2.1.1.13): C7Y71_RS11195 (WP_111898783.1, 910 aa)
  (6S)-5-methyl-5,6,7,8-tetrahydrofolate + L-homocysteine = (6S)-5,6,7,8-tetrahydrofolate + L-methionine
- MetH2, Methionine synthase I, cobalamin-binding domain (COG1410; EC 2.1.1.13): C7Y71_RS11195 (WP_111898783.1, 910 aa), C7Y71_RS11430 (WP_111899087.1, 308 aa)
  (6S)-5-methyl-5,6,7,8-tetrahydrofolate + L-homocysteine = (6S)-5,6,7,8-tetrahydrofolate + L-methionine
- MetK, S-adenosylmethionine synthetase (COG0192; EC 2.5.1.6): C7Y71_RS06265 (WP_111899028.1, 428 aa)
  L-methionine + ATP + H2O = S-adenosyl-L-methionine + phosphate + diphosphate
Not found in this genome: MetC (COG0626), MET2 (COG2021), MetE (COG0620), MetK2 (COG1812)

Pathway or system: Methionine biosynthesis.
